A KEGG organism pathway
Organism: Candidatus Pseudomonas adelgestsugas (Prokaryotes > Bacteria > other Gammaproteobacteria > Pseudomonas)
The steps and any description are KEGG's general ones. This genome's genes are matched to them by orthology.

## Reactions
- L-Methionine => S-Adenosyl-L-methionine. Orthophosphate + Diphosphate + S-Adenosyl-L-methionine <=> ATP + L-Methionine + H2O (R00177, EC 2.5.1.6). Catalysed by S-adenosylmethionine synthetase: metK (C3B55_00100).
- 3-Dehydroshikimate => 3,5-Dehydroshikimate. 3-Dehydroshikimate + NADP+ <=> 3,5-Dehydroshikimate + NADPH + H+ (R12885, EC 1.1.1.25). Catalysed by shikimate dehydrogenase: aroE (C3B55_01005).

Name of this pathway: Biosynthesis of various plant secondary metabolites - Candidatus Pseudomonas adelgestsugas
KEGG pathway pade00999
Class: Metabolism > Biosynthesis of other secondary metabolites
